Glycine biosynthesis in Bombilactobacillus apium

Class: Amino-acid biosynthesis. Proteins placed by automatic annotation (unreviewed entries).

Sub-pathway: glycine from L-serine
Step 1 of 1: glycine hydroxymethyltransferase (EC 2.1.2.1). Genes: glyA (HU830_00180, A0A850R898)
  (6R)-5,10-methylene-5,6,7,8-tetrahydrofolate + glycine + H2O = (6S)-5,6,7,8-tetrahydrofolate + L-serine [RHEA:15481]
